# RNA biosynthesis > DNA-dependent RNA polymerase complexes > RNA polymerase V complex > subunit NRPE2

Organism: Spirodela polyrhiza
Source: MapMan bin assignment (MapMan store resource 545)

Genes assigned to this bin (1):
- spipo15g0003500

Identifier: 15.1.5.2
Parent bin: RNA biosynthesis > DNA-dependent RNA polymerase complexes > RNA polymerase V complex
